Organism: Ceratophyllum demersum
Source: MapMan bin assignment (PLAZA 5.0)

Component SMG1 (1):
CDE02G3219

Component SMG8 (1):
CDE04G1589

Component SMG9 (1):
CDE11G1068

MapMan bin: Protein biosynthesis > mRNA quality control > NMD Nonsense-Mediated Decay > SMG1C protein kinase complex
Identifier: 17.3.2.2
Parent bin: Protein biosynthesis > mRNA quality control > NMD Nonsense-Mediated Decay
Child terms with annotated genes: Protein biosynthesis > mRNA quality control > NMD Nonsense-Mediated Decay > SMG1C protein kinase complex > kinase component SMG1 (1); Protein biosynthesis > mRNA quality control > NMD Nonsense-Mediated Decay > SMG1C protein kinase complex > component SMG8 (1); Protein biosynthesis > mRNA quality control > NMD Nonsense-Mediated Decay > SMG1C protein kinase complex > component SMG9 (1)
